A KEGG organism pathway
Organism: Archangium violaceum (Prokaryotes > Bacteria > Myxococcota > Archangium)
Projected from a reference pathway through KEGG orthologs, so not all of it need apply to this organism.

[Genes]
* JQX13_48155: 5-formyltetrahydrofolate cyclo-ligase [K01934; EC 6.3.3.2]
* JQX13_25600: dihydrofolate reductase [K00287; EC 1.5.1.3]
* JQX13_34695: serine hydroxymethyltransferase [K00600; EC 2.1.2.1]
* JQX13_08090: thymidylate synthase [K00560; EC 2.1.1.45]
* JQX13_25605: thymidylate synthase [K00560; EC 2.1.1.45]
* metH (JQX13_52255): methionine synthase [K00548; EC 2.1.1.13]

This pathway is Folate transport and metabolism - Archangium violaceum.
KEGG pathway avm04981
Class: Organismal Systems > Digestive system
